A KEGG organism pathway
Organism: Candidatus Gromoviella agglomerans (Prokaryotes > Bacteria > Alphaproteobacteria > Gromoviella)
The steps and any description are KEGG's general ones. This genome's genes are matched to them by orthology.

Reaction sequence 1:
1. Acetyl-[acyl-carrier protein] + Malonyl-[acyl-carrier protein] => Acetoacetyl-[acp]. Acetyl-[acyl-carrier protein] + Malonyl-[acyl-carrier protein] <=> Acetoacetyl-[acp] + CO2 + Acyl-carrier protein (R04355, EC 2.3.1.179). Catalysed by 3-oxoacyl-[acyl-carrier-protein] synthase II: Gromo_00097.
2. Acetoacetyl-[acp] <=> (3R)-3-Hydroxybutanoyl-[acyl-carrier protein]. (3R)-3-Hydroxybutanoyl-[acyl-carrier protein] + NADP+ <=> Acetoacetyl-[acp] + NADPH + H+ (R04533, EC 1.1.1.100). Catalysed by 3-oxoacyl-[acyl-carrier protein] reductase: Gromo_00048.
3. (3R)-3-Hydroxybutanoyl-[acyl-carrier protein] <=> But-2-enoyl-[acyl-carrier protein]. (3R)-3-Hydroxybutanoyl-[acyl-carrier protein] <=> But-2-enoyl-[acyl-carrier protein] + H2O (R04428, EC 4.2.1.59). Catalysed by 3-hydroxyacyl-[acyl-carrier-protein] dehydratase: Gromo_00189.
4. But-2-enoyl-[acyl-carrier protein] <=> Butyryl-[acp]. Butyryl-[acp] + NAD+ <=> But-2-enoyl-[acyl-carrier protein] + NADH + H+ (R04429, EC 1.3.1.9). Catalysed by enoyl-[acyl-carrier protein] reductase I: Gromo_00316. Alternatively: Butyryl-[acp] + NADP+ <=> But-2-enoyl-[acyl-carrier protein] + NADPH + H+ (R04430, EC 1.3.1.10). Catalysed by enoyl-[acyl-carrier protein] reductase I: Gromo_00316.
5. Butyryl-[acp] + Malonyl-[acyl-carrier protein] => 3-Oxohexanoyl-[acp]. Butyryl-[acp] + Malonyl-[acyl-carrier protein] <=> 3-Oxohexanoyl-[acp] + CO2 + Acyl-carrier protein (R04952, EC 2.3.1.179). Catalysed by 3-oxoacyl-[acyl-carrier-protein] synthase II: Gromo_00097.
6. 3-Oxohexanoyl-[acp] <=> (3R)-3-Hydroxyhexanoyl-[acyl-carrier protein]. (3R)-3-Hydroxyhexanoyl-[acyl-carrier protein] + NADP+ <=> 3-Oxohexanoyl-[acp] + NADPH + H+ (R04953, EC 1.1.1.100). Catalysed by 3-oxoacyl-[acyl-carrier protein] reductase: Gromo_00048.
7. (3R)-3-Hydroxyhexanoyl-[acyl-carrier protein] <=> trans-Hex-2-enoyl-[acp]. (3R)-3-Hydroxyhexanoyl-[acyl-carrier protein] <=> trans-Hex-2-enoyl-[acp] + H2O (R04954, EC 4.2.1.59). Catalysed by 3-hydroxyacyl-[acyl-carrier-protein] dehydratase: Gromo_00189.
8. trans-Hex-2-enoyl-[acp] <=> Hexanoyl-[acp]. Hexanoyl-[acp] + NAD+ <=> trans-Hex-2-enoyl-[acp] + NADH + H+ (R04955, EC 1.3.1.9). Catalysed by enoyl-[acyl-carrier protein] reductase I: Gromo_00316. Alternatively: Hexanoyl-[acp] + NADP+ <=> trans-Hex-2-enoyl-[acp] + NADPH + H+ (R04956, EC 1.3.1.10). Catalysed by enoyl-[acyl-carrier protein] reductase I: Gromo_00316.
9. Hexanoyl-[acp] + Malonyl-[acyl-carrier protein] => 3-Oxooctanoyl-[acp]. Hexanoyl-[acp] + Malonyl-[acyl-carrier protein] <=> 3-Oxooctanoyl-[acp] + CO2 + Acyl-carrier protein (R04957, EC 2.3.1.179). Catalysed by 3-oxoacyl-[acyl-carrier-protein] synthase II: Gromo_00097.
10. 3-Oxooctanoyl-[acp] <=> (3R)-3-Hydroxyoctanoyl-[acyl-carrier protein]. (3R)-3-Hydroxyoctanoyl-[acyl-carrier protein] + NADP+ <=> 3-Oxooctanoyl-[acp] + NADPH + H+ (R04536, EC 1.1.1.100). Catalysed by 3-oxoacyl-[acyl-carrier protein] reductase: Gromo_00048.
11. (3R)-3-Hydroxyoctanoyl-[acyl-carrier protein] <=> trans-Oct-2-enoyl-[acp]. (3R)-3-Hydroxyoctanoyl-[acyl-carrier protein] <=> trans-Oct-2-enoyl-[acp] + H2O (R04537, EC 4.2.1.59). Catalysed by 3-hydroxyacyl-[acyl-carrier-protein] dehydratase: Gromo_00189.
12. trans-Oct-2-enoyl-[acp] <=> Octanoyl-[acp]. Octanoyl-[acp] + NAD+ <=> trans-Oct-2-enoyl-[acp] + NADH + H+ (R04958, EC 1.3.1.9). Catalysed by enoyl-[acyl-carrier protein] reductase I: Gromo_00316. Alternatively: Octanoyl-[acp] + NADP+ <=> trans-Oct-2-enoyl-[acp] + NADPH + H+ (R04959, EC 1.3.1.10). Catalysed by enoyl-[acyl-carrier protein] reductase I: Gromo_00316.
13. Octanoyl-[acp] + Malonyl-[acyl-carrier protein] => 3-Oxodecanoyl-[acp]. Octanoyl-[acp] + Malonyl-[acyl-carrier protein] <=> 3-Oxodecanoyl-[acp] + CO2 + Acyl-carrier protein (R04960, EC 2.3.1.179). Catalysed by 3-oxoacyl-[acyl-carrier-protein] synthase II: Gromo_00097.
14. 3-Oxodecanoyl-[acp] <=> (3R)-3-Hydroxydecanoyl-[acyl-carrier protein]. (3R)-3-Hydroxydecanoyl-[acyl-carrier protein] + NADP+ <=> 3-Oxodecanoyl-[acp] + NADPH (R04534, EC 1.1.1.100). Catalysed by 3-oxoacyl-[acyl-carrier protein] reductase: Gromo_00048.
15. (3R)-3-Hydroxydecanoyl-[acyl-carrier protein] <=> trans-Dec-2-enoyl-[acp]. (3R)-3-Hydroxydecanoyl-[acyl-carrier protein] <=> trans-Dec-2-enoyl-[acp] + H2O (R04535, EC 4.2.1.59). Catalysed by 3-hydroxyacyl-[acyl-carrier-protein] dehydratase: Gromo_00189.
16. trans-Dec-2-enoyl-[acp] <=> Decanoyl-[acp]. Decanoyl-[acp] + NAD+ <=> trans-Dec-2-enoyl-[acp] + NADH + H+ (R04961, EC 1.3.1.9). Catalysed by enoyl-[acyl-carrier protein] reductase I: Gromo_00316. Alternatively: Decanoyl-[acp] + NADP+ <=> trans-Dec-2-enoyl-[acp] + NADPH + H+ (R04962, EC 1.3.1.10). Catalysed by enoyl-[acyl-carrier protein] reductase I: Gromo_00316.
17. Decanoyl-[acp] + Malonyl-[acyl-carrier protein] => 3-Oxododecanoyl-[acp]. Decanoyl-[acp] + Malonyl-[acyl-carrier protein] <=> 3-Oxododecanoyl-[acp] + CO2 + Acyl-carrier protein (R04963, EC 2.3.1.179). Catalysed by 3-oxoacyl-[acyl-carrier-protein] synthase II: Gromo_00097.
18. 3-Oxododecanoyl-[acp] <=> (3R)-3-Hydroxydodecanoyl-[acyl-carrier protein]. (3R)-3-Hydroxydodecanoyl-[acyl-carrier protein] + NADP+ <=> 3-Oxododecanoyl-[acp] + NADPH + H+ (R04964, EC 1.1.1.100). Catalysed by 3-oxoacyl-[acyl-carrier protein] reductase: Gromo_00048.
19. (3R)-3-Hydroxydodecanoyl-[acyl-carrier protein] <=> trans-Dodec-2-enoyl-[acp]. (3R)-3-Hydroxydodecanoyl-[acyl-carrier protein] <=> trans-Dodec-2-enoyl-[acp] + H2O (R04965, EC 4.2.1.59). Catalysed by 3-hydroxyacyl-[acyl-carrier-protein] dehydratase: Gromo_00189.
20. trans-Dodec-2-enoyl-[acp] <=> Dodecanoyl-[acyl-carrier protein]. Dodecanoyl-[acyl-carrier protein] + NAD+ <=> trans-Dodec-2-enoyl-[acp] + NADH + H+ (R04724, EC 1.3.1.9). Catalysed by enoyl-[acyl-carrier protein] reductase I: Gromo_00316. Alternatively: Dodecanoyl-[acyl-carrier protein] + NADP+ <=> trans-Dodec-2-enoyl-[acp] + NADPH + H+ (R04725, EC 1.3.1.10). Catalysed by enoyl-[acyl-carrier protein] reductase I: Gromo_00316.
21. Dodecanoyl-[acyl-carrier protein] + Malonyl-[acyl-carrier protein] => 3-Oxotetradecanoyl-[acp]. Dodecanoyl-[acyl-carrier protein] + Malonyl-[acyl-carrier protein] <=> 3-Oxotetradecanoyl-[acp] + CO2 + Acyl-carrier protein (R04726, EC 2.3.1.179). Catalysed by 3-oxoacyl-[acyl-carrier-protein] synthase II: Gromo_00097.
22. 3-Oxotetradecanoyl-[acp] <=> (3R)-3-Hydroxytetradecanoyl-[acyl-carrier protein]. (3R)-3-Hydroxytetradecanoyl-[acyl-carrier protein] + NADP+ <=> 3-Oxotetradecanoyl-[acp] + NADPH + H+ (R04566, EC 1.1.1.100). Catalysed by 3-oxoacyl-[acyl-carrier protein] reductase: Gromo_00048.
23. (3R)-3-Hydroxytetradecanoyl-[acyl-carrier protein] <=> trans-Tetradec-2-enoyl-[acp]. (3R)-3-Hydroxytetradecanoyl-[acyl-carrier protein] <=> trans-Tetradec-2-enoyl-[acp] + H2O (R04568, EC 4.2.1.59). Catalysed by 3-hydroxyacyl-[acyl-carrier-protein] dehydratase: Gromo_00189.
24. trans-Tetradec-2-enoyl-[acp] <=> Tetradecanoyl-[acp]. Tetradecanoyl-[acp] + NAD+ <=> trans-Tetradec-2-enoyl-[acp] + NADH + H+ (R04966, EC 1.3.1.9). Catalysed by enoyl-[acyl-carrier protein] reductase I: Gromo_00316. Alternatively: Tetradecanoyl-[acp] + NADP+ <=> trans-Tetradec-2-enoyl-[acp] + NADPH + H+ (R04967, EC 1.3.1.10). Catalysed by enoyl-[acyl-carrier protein] reductase I: Gromo_00316.
25. Tetradecanoyl-[acp] + Malonyl-[acyl-carrier protein] => 3-Oxohexadecanoyl-[acp]. Tetradecanoyl-[acp] + Malonyl-[acyl-carrier protein] <=> 3-Oxohexadecanoyl-[acp] + CO2 + Acyl-carrier protein (R04968, EC 2.3.1.179). Catalysed by 3-oxoacyl-[acyl-carrier-protein] synthase II: Gromo_00097.
26. 3-Oxohexadecanoyl-[acp] <=> (3R)-3-Hydroxypalmitoyl-[acyl-carrier protein]. (3R)-3-Hydroxypalmitoyl-[acyl-carrier protein] + NADP+ <=> 3-Oxohexadecanoyl-[acp] + NADPH + H+ (R04543, EC 1.1.1.100). Catalysed by 3-oxoacyl-[acyl-carrier protein] reductase: Gromo_00048.
27. (3R)-3-Hydroxypalmitoyl-[acyl-carrier protein] <=> trans-Hexadec-2-enoyl-[acp]. (3R)-3-Hydroxypalmitoyl-[acyl-carrier protein] <=> trans-Hexadec-2-enoyl-[acp] + H2O (R04544, EC 4.2.1.59). Catalysed by 3-hydroxyacyl-[acyl-carrier-protein] dehydratase: Gromo_00189.
28. trans-Hexadec-2-enoyl-[acp] <=> Hexadecanoyl-[acp]. Hexadecanoyl-[acp] + NAD+ <=> trans-Hexadec-2-enoyl-[acp] + NADH + H+ (R04969, EC 1.3.1.9). Catalysed by enoyl-[acyl-carrier protein] reductase I: Gromo_00316. Alternatively: Hexadecanoyl-[acp] + NADP+ <=> trans-Hexadec-2-enoyl-[acp] + NADPH + H+ (R04970, EC 1.3.1.10). Catalysed by enoyl-[acyl-carrier protein] reductase I: Gromo_00316.

Reaction sequence 2 (genes listed for only part of it):
1. Acetyl-CoA <=> Malonyl-CoA. ATP + Acetyl-CoA + HCO3- <=> ADP + Orthophosphate + Malonyl-CoA (R00742, EC 6.4.1.2). Catalysed by acetyl-CoA carboxylase, biotin carboxylase subunit: Gromo_00357; acetyl-CoA carboxylase biotin carboxyl carrier protein: Gromo_00368.
2. Malonyl-CoA => Malonyl-[acyl-carrier protein]. Malonyl-CoA + Acyl-carrier protein <=> CoA + Malonyl-[acyl-carrier protein] (R01626, EC 2.3.1.39). Catalysed by [acyl-carrier-protein] S-malonyltransferase: Gromo_00104.
3. From the substrate of step 1: Acetyl-CoA => Acetyl-[acyl-carrier protein]. Reaction R01624. No gene is listed for this step.
4. Acetyl-[acyl-carrier protein] + Malonyl-[acyl-carrier protein] => Acetoacetyl-[acp]. Reaction R04355 (Gromo_00097), as in step 1 of reaction sequence 1.
Alternative to steps 3-4: Acetyl-CoA + Malonyl-[acyl-carrier protein] => Acetoacetyl-[acp]. Acetyl-CoA + Malonyl-[acyl-carrier protein] <=> Acetoacetyl-[acp] + CoA + CO2 (R10707, EC 2.3.1.180). Catalysed by 3-oxoacyl-[acyl-carrier-protein] synthase III: Gromo_00519.

Further reactions:
Acyl-[acyl-carrier protein] + Malonyl-[acyl-carrier protein] => 3-Oxoacyl-[acyl-carrier protein]. Acyl-[acyl-carrier protein] + Malonyl-[acyl-carrier protein] <=> 3-Oxoacyl-[acyl-carrier protein] + CO2 + Acyl-carrier protein (R02768, EC 2.3.1.179). Catalysed by 3-oxoacyl-[acyl-carrier-protein] synthase II: Gromo_00097.
3-Oxoacyl-[acyl-carrier protein] <=> (3R)-3-Hydroxyacyl-[acyl-carrier protein]. (3R)-3-Hydroxyacyl-[acyl-carrier protein] + NADP+ <=> 3-Oxoacyl-[acyl-carrier protein] + NADPH + H+ (R02767, EC 1.1.1.100). Catalysed by 3-oxoacyl-[acyl-carrier protein] reductase: Gromo_00048.
(3R)-3-Hydroxyacyl-[acyl-carrier protein] <=> trans-2,3-Dehydroacyl-[acyl-carrier protein]. (3R)-3-Hydroxyacyl-[acyl-carrier protein] <=> trans-2,3-Dehydroacyl-[acyl-carrier protein] + H2O (R10208, EC 4.2.1.59). Catalysed by 3-hydroxyacyl-[acyl-carrier-protein] dehydratase: Gromo_00189.
trans-2,3-Dehydroacyl-[acyl-carrier protein] <=> Acyl-[acyl-carrier protein]. Acyl-[acyl-carrier protein] + NAD+ <=> trans-2,3-Dehydroacyl-[acyl-carrier protein] + NADH + H+ (R01403, EC 1.3.1.9). Catalysed by enoyl-[acyl-carrier protein] reductase I: Gromo_00316.
trans-2,3-Dehydroacyl-[acyl-carrier protein] <=> Acyl-[acyl-carrier protein]. Acyl-[acyl-carrier protein] + NADP+ <=> trans-2,3-Dehydroacyl-[acyl-carrier protein] + NADPH + H+ (R01404, EC 1.3.1.10). Catalysed by enoyl-[acyl-carrier protein] reductase I: Gromo_00316.
Hexadecanoyl-[acp] + Malonyl-[acyl-carrier protein] => 3-Oxostearoyl-[acp]. Hexadecanoyl-[acp] + Malonyl-[acyl-carrier protein] <=> 3-Oxostearoyl-[acp] + Acyl-carrier protein + CO2 (R07762, EC 2.3.1.179). Catalysed by 3-oxoacyl-[acyl-carrier-protein] synthase II: Gromo_00097.
3-Oxostearoyl-[acp] <=> (3R)-3-Hydroxyoctadecanoyl-[acyl-carrier protein]. 3-Oxostearoyl-[acp] + NADPH + H+ <=> (3R)-3-Hydroxyoctadecanoyl-[acyl-carrier protein] + NADP+ (R07763, EC 1.1.1.100). Catalysed by 3-oxoacyl-[acyl-carrier protein] reductase: Gromo_00048.
(3R)-3-Hydroxyoctadecanoyl-[acyl-carrier protein] <=> (2E)-Octadecenoyl-[acp]. (3R)-3-Hydroxyoctadecanoyl-[acyl-carrier protein] <=> (2E)-Octadecenoyl-[acp] + H2O (R07764, EC 2.3.1.-, 4.2.1.-). Catalysed by 3-hydroxyacyl-[acyl-carrier-protein] dehydratase: Gromo_00189.
(2E)-Octadecenoyl-[acp] <=> Octadecanoyl-[acyl-carrier protein]. (2E)-Octadecenoyl-[acp] + NADH + H+ <=> Octadecanoyl-[acyl-carrier protein] + NAD+ (R07765, EC 1.3.1.9). Catalysed by enoyl-[acyl-carrier protein] reductase I: Gromo_00316.

Other genes on the map:
Gromo_00355: Acetyl-coenzyme
Gromo_00226: Acetyl-coenzyme
Gromo_00098: Acyl carrier protein [K02078]

The pathway described above: Fatty acid biosynthesis - Candidatus Gromoviella agglomerans
KEGG pathway gagg00061
Class: Metabolism > Lipid metabolism

Modules complete in this genome:
Fatty acid biosynthesis, elongation (M00083)
